# Pyruvate metabolism - Niastella koreensis
KEGG pathway nko00620
Organism: Niastella koreensis (Prokaryotes > Bacteria > Bacteroidota > Niastella)
The steps and any description are KEGG's general ones. This genome's genes are matched to them by orthology.
Class: Metabolism > Carbohydrate metabolism

[Pyruvate oxidation, pyruvate => acetyl-CoA (module M00307, complete in this genome)]
1. Pyruvate + Thiamin diphosphate => 2-(alpha-Hydroxyethyl)thiamine diphosphate. Pyruvate + Thiamin diphosphate <=> 2-(alpha-Hydroxyethyl)thiamine diphosphate + CO2 (R00014, EC 1.2.4.1). Catalysed by pyruvate dehydrogenase E1 component subunit alpha: Niako_2025, Niako_2286; pyruvate dehydrogenase E1 component subunit beta: Niako_1591, Niako_2285.
2. 2-(alpha-Hydroxyethyl)thiamine diphosphate + Enzyme N6-(lipoyl)lysine <=> [Dihydrolipoyllysine-residue acetyltransferase] S-acetyldihydrolipoyllysine + Thiamin diphosphate (R03270, EC 1.2.4.1). Catalysed by pyruvate dehydrogenase E1 component subunit alpha: Niako_2025, Niako_2286; pyruvate dehydrogenase E1 component subunit beta: Niako_1591, Niako_2285.
3. [Dihydrolipoyllysine-residue acetyltransferase] S-acetyldihydrolipoyllysine <=> Acetyl-CoA + Enzyme N6-(dihydrolipoyl)lysine. Acetyl-CoA + Enzyme N6-(dihydrolipoyl)lysine <=> CoA + [Dihydrolipoyllysine-residue acetyltransferase] S-acetyldihydrolipoyllysine (R02569, EC 2.3.1.12). Catalysed by pyruvate dehydrogenase E2 component (dihydrolipoyllysine-residue acetyltransferase): Niako_2284, Niako_5523.
  Alternative to steps 1-3: Pyruvate => Acetyl-CoA. Pyruvate + CoA + NAD+ <=> Acetyl-CoA + CO2 + NADH + H+ (R00209, EC 1.2.1.104). Catalysed by pyruvate dehydrogenase E1 component subunit alpha: Niako_2025, Niako_2286; pyruvate dehydrogenase E1 component subunit beta: Niako_1591, Niako_2285; dihydrolipoyl dehydrogenase: Niako_4385; pyruvate dehydrogenase E2 component (dihydrolipoyllysine-residue acetyltransferase): Niako_2284, Niako_5523. Alternatively: 2 Reduced ferredoxin + Acetyl-CoA + CO2 + 2 H+ <=> 2 Oxidized ferredoxin + Pyruvate + CoA (R01196, EC 1.2.7.1, 1.2.7.11). Catalysed by 2-oxoglutarate/2-oxoacid ferredoxin oxidoreductase subunit alpha: Niako_6644; 2-oxoglutarate/2-oxoacid ferredoxin oxidoreductase subunit beta: Niako_6514; pyruvate-ferredoxin/flavodoxin oxidoreductase: Niako_1259. Alternatively: Pyruvate + CoA + Oxidized flavodoxin <=> Acetyl-CoA + CO2 + Reduced flavodoxin (R10866, EC 1.2.8.1). Catalysed by pyruvate-ferredoxin/flavodoxin oxidoreductase: Niako_1259.
4. Enzyme N6-(dihydrolipoyl)lysine <=> Enzyme N6-(lipoyl)lysine. Enzyme N6-(dihydrolipoyl)lysine + NAD+ <=> Enzyme N6-(lipoyl)lysine + NADH + H+ (R07618, EC 1.8.1.4). Catalysed by dihydrolipoyl dehydrogenase: Niako_4385.

[CAM (Crassulacean acid metabolism), dark (module M00168, complete in this genome)]
1. Phosphoenolpyruvate + CO2 => Oxaloacetate. Orthophosphate + Oxaloacetate <=> H2O + Phosphoenolpyruvate + CO2 (R00345, EC 4.1.1.31). Catalysed by phosphoenolpyruvate carboxylase: Niako_0113.
2. Oxaloacetate <=> (S)-Malate. (S)-Malate + NAD+ <=> Oxaloacetate + NADH + H+ (R00342, EC 1.1.1.37). Catalysed by malate dehydrogenase: Niako_0304.

[Further reactions]
  (S)-Malate <=> Pyruvate + CO2. (S)-Malate + NADP+ <=> Pyruvate + CO2 + NADPH + H+ (R00216, EC 1.1.1.40). Catalysed by malate dehydrogenase (oxaloacetate-decarboxylating)(NADP+): Niako_0141.
  Pyruvate <=> Phosphoenolpyruvate. ATP + Pyruvate + H2O <=> AMP + Phosphoenolpyruvate + Orthophosphate (R00199, EC 2.7.9.2). Catalysed by pyruvate, water dikinase: Niako_1883, Niako_3844.
  Phosphoenolpyruvate => Pyruvate. ATP + Pyruvate <=> ADP + Phosphoenolpyruvate (R00200, EC 2.7.1.40). Catalysed by pyruvate kinase: Niako_0980.
  Acetyl phosphate => Acetate. Acetyl phosphate + H2O <=> Acetate + Orthophosphate (R00317, EC 3.6.1.7). Catalysed by acylphosphatase: Niako_4489.
  Acetate <=> Acetyl adenylate. ATP + Acetate <=> Diphosphate + Acetyl adenylate (R00316, EC 6.2.1.1). Catalysed by acetyl-CoA synthetase: Niako_2287, Niako_6662.
  Acetyl adenylate <=> Acetyl-CoA. Acetyl adenylate + CoA <=> AMP + Acetyl-CoA (R00236, EC 6.2.1.1). Catalysed by acetyl-CoA synthetase: Niako_2287, Niako_6662.
  Acetyl-CoA => Acetoacetyl-CoA. 2 Acetyl-CoA <=> CoA + Acetoacetyl-CoA (R00238, EC 2.3.1.9). Catalysed by acetyl-CoA C-acetyltransferase: Niako_1583.
  Pyruvate => Oxaloacetate. ATP + Pyruvate + HCO3- <=> ADP + Orthophosphate + Oxaloacetate (R00344, EC 6.4.1.1). Catalysed by pyruvate carboxylase: Niako_0573.
  Acetyl-CoA => Malonyl-CoA. ATP + Acetyl-CoA + HCO3- <=> ADP + Orthophosphate + Malonyl-CoA (R00742, EC 6.4.1.2). Catalysed by acetyl-CoA carboxylase, biotin carboxylase subunit: Niako_0310; acetyl-CoA carboxylase carboxyl transferase subunit alpha: Niako_4924; acetyl-CoA carboxylase carboxyl transferase subunit beta: Niako_0891; acetyl-CoA carboxylase biotin carboxyl carrier protein: Niako_0309.
  Acetyl-CoA => alpha-Isopropylmalate. alpha-Isopropylmalate + CoA <=> Acetyl-CoA + 3-Methyl-2-oxobutanoic acid + H2O (R01213, EC 2.3.3.13). Catalysed by 2-isopropylmalate synthase: Niako_0100.
  (R)-Lactate => Pyruvate. (R)-Lactate + Acceptor <=> Pyruvate + Reduced acceptor (R00297, EC 1.1.99.6). Catalysed by D-lactate dehydrogenase: Niako_3506.
  (R)-Lactate <=> Pyruvate. (R)-Lactate + NAD+ <=> Pyruvate + NADH + H+ (R00704, EC 1.1.1.28). Catalysed by D-lactate dehydrogenase: Niako_6417.
  Oxaloacetate <=> Phosphoenolpyruvate. ATP + Oxaloacetate <=> ADP + Phosphoenolpyruvate + CO2 (R00341, EC 4.1.1.49). Catalysed by phosphoenolpyruvate carboxykinase (ATP): Niako_5471.
  Phosphoenolpyruvate => Pyruvate. Nucleoside triphosphate + Pyruvate <=> NDP + Phosphoenolpyruvate (R02320, EC 2.7.1.40). Catalysed by pyruvate kinase: Niako_0980.
  (S)-Malate <=> Fumarate. (S)-Malate <=> Fumarate + H2O (R01082, EC 4.2.1.2). Catalysed by fumarate hydratase, class II: Niako_5629.
  (S)-Malate <=> Oxaloacetate. (S)-Malate + FAD <=> Oxaloacetate + FADH2 (R01257, EC 1.1.5.4). Catalysed by malate dehydrogenase (quinone): Niako_1825.
  Ethanol <=> Acetaldehyde. Ethanol + NADP+ <=> Acetaldehyde + NADPH + H+ (R00746, EC 1.1.1.2). Catalysed by alcohol dehydrogenase (NADP+): Niako_2459.
  Acetaldehyde <=> Acetate. Acetaldehyde + NAD+ + H2O <=> Acetate + NADH + H+ (R00710, EC 1.2.1.3). Catalysed by aldehyde dehydrogenase (NAD+): Niako_6612.
  Ethanol <=> Acetaldehyde. Ethanol + NAD+ <=> Acetaldehyde + NADH + H+ (R00754, EC 1.1.1.1). Catalysed by alcohol dehydrogenase, propanol-preferring: Niako_2293.
  (R)-S-Lactoylglutathione => (R)-Lactate. (R)-S-Lactoylglutathione + H2O <=> Glutathione + (R)-Lactate (R01736, EC 3.1.2.6). Catalysed by hydroxyacylglutathione hydrolase: Niako_5656.

[Other genes on the map]
  Niako_1677: L-lactate dehydrogenase (cytochrome) [K29125; EC 1.1.5.15]

[Modules complete in this genome]
  CAM (Crassulacean acid metabolism), dark (M00168)
  Pyruvate oxidation, pyruvate => acetyl-CoA (M00307)
